L-lysine biosynthesis via DAP pathway in Xenorhabdus bovienii str. kraussei Quebec

Class: Amino-acid biosynthesis. Proteins placed by automatic annotation (unreviewed entries).

Sub-pathway: (S)-tetrahydrodipicolinate from L-aspartate
Step 1 of 4: aspartate kinase (EC 2.7.2.4). Genes: lysC (XBKQ1_2450008, A0A077P6M0)
  L-aspartate + ATP = 4-phospho-L-aspartate + ADP [RHEA:23776]
Step 1 of 4: aspartate kinase (EC 2.7.2.4); homoserine dehydrogenase (EC 1.1.1.3). Genes: thrA (XBKQ1_2860031, A0A077PMH6)
  L-aspartate + ATP = 4-phospho-L-aspartate + ADP [RHEA:23776]
  L-homoserine + NAD(+) = L-aspartate 4-semialdehyde + NADH + H(+) [RHEA:15757]
  L-homoserine + NADP(+) = L-aspartate 4-semialdehyde + NADPH + H(+) [RHEA:15761]
Step 1 of 4: aspartate kinase (EC 2.7.2.4); homoserine dehydrogenase (EC 1.1.1.3). Genes: metL (XBKQ1_1110026, A0A077PC97)
  L-aspartate + ATP = 4-phospho-L-aspartate + ADP [RHEA:23776]
  L-homoserine + NADP(+) = L-aspartate 4-semialdehyde + NADPH + H(+) [RHEA:15761]
  L-homoserine + NAD(+) = L-aspartate 4-semialdehyde + NADH + H(+) [RHEA:15757]
Step 2 of 4: aspartate-semialdehyde dehydrogenase (EC 1.2.1.11). Genes: asd (XBKQ1_2100070, A0A077PI47)
  L-aspartate 4-semialdehyde + phosphate + NADP(+) = 4-phospho-L-aspartate + NADPH + H(+) [RHEA:24284]
Step 3 of 4: 4-hydroxy-tetrahydrodipicolinate synthase (EC 4.3.3.7). Genes: dapA (XBKQ1_2760002, A0A077PLW2)
  L-aspartate 4-semialdehyde + pyruvate = (2S,4S)-4-hydroxy-2,3,4,5-tetrahydrodipicolinate + H2O + H(+) [RHEA:34171]
Step 4 of 4: 4-hydroxy-tetrahydrodipicolinate reductase (EC 1.17.1.8). Genes: dapB (XBKQ1_580032, A0A077PB03)
  (S)-2,3,4,5-tetrahydrodipicolinate + NADP(+) + H2O = (2S,4S)-4-hydroxy-2,3,4,5-tetrahydrodipicolinate + NADPH + H(+) [RHEA:35331]
  (S)-2,3,4,5-tetrahydrodipicolinate + NAD(+) + H2O = (2S,4S)-4-hydroxy-2,3,4,5-tetrahydrodipicolinate + NADH + H(+) [RHEA:35323]

Sub-pathway: LL-2,6-diaminopimelate from (S)-tetrahydrodipicolinate (succinylase route)
Step 1 of 3: 2,3,4,5-tetrahydropyridine-2,6-dicarboxylate N-succinyltransferase (EC 2.3.1.117). Genes: dapD (XBKQ1_2900044, A0A077PMT3)
  (S)-2,3,4,5-tetrahydrodipicolinate + succinyl-CoA + H2O = (S)-2-succinylamino-6-oxoheptanedioate + CoA [RHEA:17325]
Step 2 of 3: succinyldiaminopimelate transaminase (EC 2.6.1.17); acetylornithine transaminase (EC 2.6.1.11). Genes: argM (XBKQ1_1850100, A0A077P423)
  N-succinyl-(2S,6S)-2,6-diaminopimelate + 2-oxoglutarate = (S)-2-succinylamino-6-oxoheptanedioate + L-glutamate [RHEA:11960]
  N(2)-acetyl-L-ornithine + 2-oxoglutarate = N-acetyl-L-glutamate 5-semialdehyde + L-glutamate [RHEA:18049]
Step 3 of 3: succinyl-diaminopimelate desuccinylase (EC 3.5.1.18). Genes: dapE (XBKQ1_2750014, A0A077PJC4)
  N-succinyl-(2S,6S)-2,6-diaminopimelate + H2O = (2S,6S)-2,6-diaminopimelate + succinate [RHEA:22608]

Sub-pathway: DL-2,6-diaminopimelate from LL-2,6-diaminopimelate
Step 1 of 1: diaminopimelate epimerase (EC 5.1.1.7). Genes: dapF (XBKQ1_2340044, A0A077PGM6)
  (2S,6S)-2,6-diaminopimelate = meso-2,6-diaminopimelate [RHEA:15393]

Sub-pathway: L-lysine from DL-2,6-diaminopimelate
Step 1 of 1: diaminopimelate decarboxylase (EC 4.1.1.20). Genes: lysA (XBKQ1_2140016, A0A077PIA5)
  meso-2,6-diaminopimelate + H(+) = L-lysine + CO2 [RHEA:15101]
